# Two-component system - Geoalkalibacter subterraneus
KEGG pathway gsb02020
Organism: Geoalkalibacter subterraneus (Prokaryotes > Bacteria > Thermodesulfobacteriota > Geoalkalibacter)
Derived from the reference map by orthology, which does not show that the pathway is active here.
Class: Environmental Information Processing > Signal transduction

Interactions and regulation (reference wiring, genes placed by orthology):
  Orthophosphate is linked to GSUB_14090 [phoR] (relation type not given).
  GSUB_14615 [baeS] activates GSUB_14610 [baeR] by phosphorylation.
  GSUB_06800 [glnD] activates GSUB_05880 [glnB]/GSUB_08880 [glnB].
  GSUB_05880 [glnB]/GSUB_08880 [glnB] activates GSUB_05635 [glnL].
  GSUB_05635 [glnL] activates GSUB_05630 [glnG] by phosphorylation.
  GSUB_05630 [glnG] induces expression of glnA.
  Zinc cation/Lead is linked to GSUB_11155 [zraS] (relation type not given).
  GSUB_11155 [zraS] activates GSUB_09720 [zraR] by phosphorylation.
  Nitrogen is linked to GSUB_05635 [glnL] and GSUB_12130 [ntrY] (relation type not given).
  GSUB_12130 [ntrY] activates GSUB_12135 [ntrX] by phosphorylation.
  GSUB_04890 [atoC]/GSUB_11310 [atoC]/GSUB_11365 [atoC] induces expression of GSUB_09590 [ACAT].
  GSUB_04990 [pilS] activates the complex of GSUB_04995 [pilR] + GSUB_11065 [rpoN] by phosphorylation.
  The complex of GSUB_04995 [pilR] + GSUB_11065 [rpoN] induces expression of GSUB_05020 [pilA].
  GSUB_04080 [glrK] activates the complex of GSUB_04090 [glrR] + GSUB_11065 [rpoN] by phosphorylation.
  The complex of GSUB_00495 [cheA] group (GSUB_00495 [cheA], GSUB_07550 [cheA], GSUB_15045 [cheA], GSUB_15800 [cheA]) + GSUB_08430 [mcp]/GSUB_15815 [mcp] + GSUB_00485 [cheW] group (GSUB_00485 [cheW], GSUB_07570 [cheW], GSUB_11190 [cheW], GSUB_12065 [cheW], GSUB_15810 [cheW]) activates GSUB_04695 [cheY] group (GSUB_04695 [cheY], GSUB_07545 [cheY], GSUB_12760 [cheY], GSUB_14275 [cheY], GSUB_15070 [cheY], GSUB_15080 [cheY], GSUB_15805 [cheY]), GSUB_00500 [cheB] group (GSUB_00500 [cheB], GSUB_07585 [cheB], GSUB_14270 [cheB], GSUB_15055 [cheB], GSUB_12880 [cheBR]) and GSUB_02085 [cheV] by phosphorylation.
  GSUB_00500 [cheB] group inhibits GSUB_08430 [mcp]/GSUB_15815 [mcp] by demethylation.
  GSUB_07580 [cheR] group (GSUB_07580 [cheR], GSUB_15050 [cheR], GSUB_15820 [cheR], GSUB_12880 [cheBR]) activates GSUB_08430 [mcp]/GSUB_15815 [mcp] by methylation.
  GSUB_14865 [flgM] inhibits GSUB_14905 [fliA].

Genes:
  GSUB_14090: hypothetical protein [K07636; EC 2.7.13.3]
  GSUB_14085: phosphate-binding protein [K02040]
  GSUB_04265: serine protease [K04771; EC 3.4.21.107]
  GSUB_14615: hypothetical protein [K07642; EC 2.7.13.3]
  GSUB_14610: transcriptional regulator [K07664]
  GSUB_08935: hypothetical protein [K07796]
  GSUB_08945: cation transporter [K07787]
  GSUB_16925: hypothetical protein [K02402]
  GSUB_14695: flagellin [K02406]
  GSUB_14905: RNA polymerase sigma factor [K02405]
  GSUB_14970: flagellar motor protein MotP [K02556]
  GSUB_03705: histidine kinase [K07652; EC 2.7.13.3]
  GSUB_00005: chromosomal replication initiation protein [K02313]
  GSUB_02230: hypothetical protein [K07675; EC 2.7.13.3]
  GSUB_14845: carbon storage regulator [K03563]
  GSUB_06800: uridylyltransferase [K00990; EC 2.7.7.59]
  GSUB_05880: nitrogen regulatory protein P-II 1 [K04751]
  GSUB_08880: nitrogen regulatory protein P-II 1 [K04751]
  GSUB_05635: histidine kinase [K07708; EC 2.7.13.3]
  GSUB_05630: transcriptional regulator [K07712]
  glnA (GSUB_08885): glutamine synthetase [K01915; EC 6.3.1.2]
  GSUB_12130: histidine kinase [K13598; EC 2.7.13.3]
  GSUB_12135: Fis family transcriptional regulator [K13599]
  GSUB_11155: histidine kinase [K07709; EC 2.7.13.3]
  GSUB_09720: chemotaxis protein CheY [K07713]
  GSUB_04890: histidine kinase [K07714]
  GSUB_11310: Fis family transcriptional regulator [K07714]
  GSUB_11365: Fis family transcriptional regulator [K07714]
  GSUB_09590: acetyl-CoA acetyltransferase [K00626; EC 2.3.1.9]
  GSUB_04990: hypothetical protein [K02668; EC 2.7.13.3]
  GSUB_04995: Fis family transcriptional regulator [K02667]
  GSUB_11065: RNA polymerase sigma54 factor [K03092]
  GSUB_05020: pilus assembly protein [K02650]
  GSUB_04080: hypothetical protein [K07711; EC 2.7.13.3]
  GSUB_04090: response regulator GlrR [K07715]
  GSUB_15855: hydrogenase [K06282; EC 1.12.99.6]
  GSUB_15850: hydrogenase [K06281; EC 1.12.99.6]
  GSUB_15845: membrane protein [K03620]
  GSUB_07580: chemotaxis protein CheR [K00575; EC 2.1.1.80]
  GSUB_15050: chemotaxis protein CheR [K00575; EC 2.1.1.80]
  GSUB_15820: hypothetical protein [K00575; EC 2.1.1.80]
  GSUB_12880: hypothetical protein [K13924; EC 2.1.1.80, 3.1.1.61]
  GSUB_08430: hypothetical protein [K03406]
  GSUB_15815: chemotaxis protein [K03406]
  GSUB_00485: hypothetical protein [K03408]
  GSUB_07570: hypothetical protein [K03408]
  GSUB_11190: hypothetical protein [K03408]
  GSUB_12065: chemotaxis protein CheW [K03408]
  GSUB_15810: hypothetical protein [K03408]
  GSUB_00495: hypothetical protein [K03407; EC 2.7.13.3]
  GSUB_07550: chemotaxis protein CheA [K03407; EC 2.7.13.3]
  GSUB_15045: chemotaxis protein CheA [K03407; EC 2.7.13.3]
  GSUB_15800: hypothetical protein [K03407; EC 2.7.13.3]
  GSUB_04695: hypothetical protein [K03413]
  GSUB_07545: chemotaxis protein CheY [K03413]
  GSUB_12760: chemotaxis protein CheY [K03413]
  GSUB_14275: chemotaxis protein CheY [K03413]
  GSUB_15070: histidine kinase [K03413]
  GSUB_15080: chemotaxis protein CheY [K03413]
  GSUB_15805: hypothetical protein [K03413]
  GSUB_00500: hypothetical protein [K03412; EC 3.1.1.61, 3.5.1.44]
  GSUB_07585: glutamate methylesterase [K03412; EC 3.1.1.61, 3.5.1.44]
  GSUB_14270: chemotaxis protein CheY [K03412; EC 3.1.1.61, 3.5.1.44]
  GSUB_15055: chemotaxis protein [K03412; EC 3.1.1.61, 3.5.1.44]
  GSUB_02085: hypothetical protein [K03415]
  GSUB_09630: hypothetical protein [K11688]
  GSUB_15725: C4-dicarboxylate ABC transporter substrate-binding protein [K11688]
  GSUB_15730: C4-dicarboxylate ABC transporter substrate-binding protein [K11688]
  GSUB_09625: hypothetical protein [K11689]
  GSUB_15720: C4-dicarboxylate ABC transporter permease [K11689]
  GSUB_09620: C4-dicarboxylate ABC transporter permease [K11690]
  GSUB_15715: C4-dicarboxylate ABC transporter permease [K11690]
  GSUB_09700: TtrA [K08357]
  GSUB_09710: 4Fe-4S ferredoxin [K08358]
  GSUB_09705: polysulfide reductase NrfD [K08359]
  GSUB_09070: hypothetical protein [K10914]
  GSUB_07235: glutaminase [K01425; EC 3.5.1.2]
  GSUB_15550: cytochrome C oxidase subunit II [K00425; EC 7.1.1.7]
  GSUB_15555: cytochrome C oxidase assembly protein [K00426; EC 7.1.1.7]
  GSUB_09865: transporter [K12340]
  GSUB_07910: sugar ABC transporter substrate-binding protein [K01991]
  GSUB_07955: UDP-N-acetylglucosamine 2-epimerase [K01791; EC 5.1.3.14]
  GSUB_12865: hypothetical protein [K20976]
  GSUB_14865: hypothetical protein [K02398]
